A KEGG organism pathway
Organism: Mycolicibacterium neoaurum NRRL B-3805 (Prokaryotes > Bacteria > Actinomycetota > Mycolicibacterium)
The steps and any description are KEGG's general ones. This genome's genes are matched to them by orthology.

[Reactions]
- 1,3,4,6-Tetrachloro-1,4-cyclohexadiene => 2,4,5-Trichloro-2,5-cyclohexadiene-1-ol. 1,3,4,6-Tetrachloro-1,4-cyclohexadiene + H2O <=> 2,4,5-Trichloro-2,5-cyclohexadiene-1-ol + Hydrochloric acid (R05369, EC 3.8.1.5). Catalysed by haloalkane dehalogenase: MyAD_02555, MyAD_15940, MyAD_25080.
- 2,4,5-Trichloro-2,5-cyclohexadiene-1-ol => 2,5-Dichloro-2,5-cyclohexadiene-1,4-diol. 2,4,5-Trichloro-2,5-cyclohexadiene-1-ol + H2O <=> 2,5-Dichloro-2,5-cyclohexadiene-1,4-diol + Hydrochloric acid (R05370, EC 3.8.1.5). Catalysed by haloalkane dehalogenase: MyAD_02555, MyAD_15940, MyAD_25080.
- 2,5-Dichloro-carboxymethylenebut-2-en-4-olide => 2,5-Dichloro-4-oxohex-2-enedioate. 2,5-Dichloro-carboxymethylenebut-2-en-4-olide + H2O <=> 2,5-Dichloro-4-oxohex-2-enedioate (R06835, EC 3.1.1.45). Catalysed by carboxymethylenebutenolidase: MyAD_10900, MyAD_11465, MyAD_15210.
- Chloroacetic acid => Glycolate. Chloroacetic acid + H2O <=> Glycolate + Hydrochloric acid (R05287, EC 3.8.1.2, 3.8.1.3). Catalysed by 2-haloacid dehalogenase: MyAD_01750; haloacetate dehalogenase: MyAD_18685.
- cis-2-Chloro-4-carboxymethylenebut-2-en-1,4-olide => 2-Chloromaleylacetate. cis-2-Chloro-4-carboxymethylenebut-2-en-1,4-olide + H2O <=> 2-Chloromaleylacetate (R05511, EC 3.1.1.45). Catalysed by carboxymethylenebutenolidase: MyAD_10900, MyAD_11465, MyAD_15210.
- trans-4-Carboxymethylenebut-2-en-4-olide => 2-Maleylacetate. trans-4-Carboxymethylenebut-2-en-4-olide + H2O <=> 2-Maleylacetate (R06838, EC 3.1.1.45). Catalysed by carboxymethylenebutenolidase: MyAD_10900, MyAD_11465, MyAD_15210.
- 2,4-Dichlorophenol => 3,5-Dichlorocatechol. 2,4-Dichlorophenol + Oxygen + NADPH + H+ <=> 3,5-Dichlorocatechol + NADP+ + H2O (R03997, EC 1.14.13.20). Catalysed by 2,4-dichlorophenol 6-monooxygenase: MyAD_07550.
- 4-Chlorophenol => 4-Chlorocatechol. 4-Chlorophenol + Oxygen + NADPH + H+ <=> 4-Chlorocatechol + NADP+ + H2O (R05441, EC 1.14.13.20). Catalysed by 2,4-dichlorophenol 6-monooxygenase: MyAD_07550.
- cis-4-Carboxymethylenebut-2-en-4-olide => 2-Maleylacetate. cis-4-Carboxymethylenebut-2-en-4-olide + H2O <=> 2-Maleylacetate (R03893, EC 3.1.1.45). Catalysed by carboxymethylenebutenolidase: MyAD_10900, MyAD_11465, MyAD_15210.
- Protoanemonin => cis-Acetylacrylate. Protoanemonin + H2O <=> cis-Acetylacrylate (R05510, EC 3.1.1.45). Catalysed by carboxymethylenebutenolidase: MyAD_10900, MyAD_11465, MyAD_15210.
- beta-1,2,3,4,5,6-Hexachlorocyclohexane => beta-2,3,4,5,6-Pentachlorocyclohexanol. beta-1,2,3,4,5,6-Hexachlorocyclohexane + H2O <=> beta-2,3,4,5,6-Pentachlorocyclohexanol + Hydrochloric acid (R07669, EC 3.8.1.5). Catalysed by haloalkane dehalogenase: MyAD_02555, MyAD_15940, MyAD_25080.
- beta-2,3,4,5,6-Pentachlorocyclohexanol => beta-2,3,5,6-Tetrachloro-1,4-cyclohexanediol. beta-2,3,4,5,6-Pentachlorocyclohexanol + H2O <=> beta-2,3,5,6-Tetrachloro-1,4-cyclohexanediol + Hydrochloric acid (R07670, EC 3.8.1.5). Catalysed by haloalkane dehalogenase: MyAD_02555, MyAD_15940, MyAD_25080.
- 2,3,5-Trichlorodienelactone => 2,3,5-Trichloromaleylacetate. 2,3,5-Trichlorodienelactone + H2O <=> 2,3,5-Trichloromaleylacetate (R09136, EC 3.1.1.45). Catalysed by carboxymethylenebutenolidase: MyAD_10900, MyAD_11465, MyAD_15210.

[Compounds on the reference map, across all species]
CO2; Succinate; Catechol; Phenol; Glycolate; Hydroquinone; 2-Hydroxymuconate semialdehyde; Benzene; 4-Chlorophenol; 2-Maleylacetate; 4-Chlorocatechol; Pentachlorophenol; 2,4-Dichlorophenol; Benzene-1,2,4-triol; 3,5-Dichlorocatechol; Tetrachlorohydroquinone; 2-Chloro-cis,cis-muconate; 3-Chloro-cis,cis-muconate; 2,4-Dichlorophenoxyacetate; 2,4-Dichloro-cis,cis-muconate; cis-1,2-Dihydrobenzene-1,2-diol; cis-4-Carboxymethylenebut-2-en-4-olide; 2-Chloro-2,5-dihydro-5-oxofuran-2-acetate; cis-2-Chloro-4-carboxymethylenebut-2-en-1,4-olide; trans-2-Chloro-4-carboxymethylenebut-2-en-1,4-olide; 3-Chlorocatechol; 6-Chlorobenzene-1,2,4-triol; 2-Chloromaleylacetate; 1,2,4-Trichlorobenzene; gamma-Pentachlorocyclohexene; 1,3,4,6-Tetrachloro-1,4-cyclohexadiene; 2,4,5-Trichloro-2,5-cyclohexadiene-1-ol; 2,5-Dichloro-2,5-cyclohexadiene-1,4-diol; 2,5-Dichlorohydroquinone; Chlorohydroquinone; 2,5-Dichlorophenol; cis,cis-4-Hydroxymuconic semialdehyde; Chloroacetic acid; beta-1,2,3,4,5,6-Hexachlorocyclohexane; delta-3,4,5,6-Tetrachlorocyclohexene; Chlorobenzene; Lindane; 4-Chlorophenoxyacetate; 5-Chloro-2-hydroxymuconic semialdehyde; Protoanemonin; cis-Acetylacrylate; 1,4-Dichlorobenzene; 3,6-Dichloro-cis-1,2-dihydroxycyclohexa-3,5-diene; 3,6-Dichlorocatechol; 2,5-Dichloro-cis,cis-muconate; 2,6-Dichlorophenol; 2,6-Dichlorohydroquinone; 2,4,6-Trichlorophenol; 2,3,6-Trichlorohydroquinone; 2,4,5-Trichlorophenoxyacetic acid; 2,4,5-Trichlorophenol; 5-Chloro-1,2,4-trihydroxybenzene; 2-Hydroxy-1,4-benzoquinone; 5,6-Dichloro-1,3-cyclohexadiene; 3,4,6-Trichlorocatechol; 3,4,6-Trichloro-cis-1,2-dihydroxycyclohexa-3,5-diene; 2,3,5-Trichloro-cis,cis-muconate; 2,5-Dichloro-carboxymethylenebut-2-en-4-olide; 2,5-Dichloro-4-oxohex-2-enedioate; 2-Chloro-3-oxoadipate; 3-Chloro-cis-1,2-dihydroxycyclohexa-3,5-diene; trans-4-Carboxymethylenebut-2-en-4-olide; 2,4-Dichloroaniline; 4-Chloroaniline; beta-2,3,4,5,6-Pentachlorocyclohexanol; beta-2,3,5,6-Tetrachloro-1,4-cyclohexanediol; 3-Chloro-2-hydroxymuconic semialdehyde; 1,2,3,4-Tetrachlorobenzene; cis-Chlorobenzene dihydrodiol; Tetrachlorocatechol; Tetrachloro-cis,cis-muconate; 2,3,5-Trichlorodienelactone; 2,3,5-Trichloromaleylacetate; 2,4-Dichloro-3-oxoadipate; Chloranil; 2,6-Dichloro-p-benzoquinone; 2,5-Dichloro-p-benzoquinone; 5-Chloro-2-hydroxy-p-benzoquinone

This pathway is Chlorocyclohexane and chlorobenzene degradation - Mycolicibacterium neoaurum NRRL B-3805.
KEGG pathway myn00361
Class: Metabolism > Xenobiotics biodegradation and metabolism

[Related pathways]
- Citrate cycle (TCA cycle); Benzoate degradation; Glyoxylate and dicarboxylate metabolism
